Pathway: Glyoxylate and dicarboxylate metabolism - Thiolapillus brandeum
KEGG pathway tbn00630
Organism: Thiolapillus brandeum (Prokaryotes > Bacteria > other Gammaproteobacteria > Thiolapillus)
The steps and any description are KEGG's general ones. This genome's genes are matched to them by orthology.
Class: Metabolism > Carbohydrate metabolism

Glyoxylate cycle (module M00012, partly present)
(1) Acetyl-CoA + Oxaloacetate <=> Citrate. Citrate + CoA <=> Acetyl-CoA + H2O + Oxaloacetate (R00351, EC 2.3.3.1). Catalysed by citrate synthase: gltA (TBH_C0160).
(2) Citrate <=> cis-Aconitate. Citrate <=> cis-Aconitate + H2O (R01325, EC 4.2.1.3). Catalysed by aconitate hydratase: TBH_C1690.
(3) cis-Aconitate <=> Isocitrate. Isocitrate <=> cis-Aconitate + H2O (R01900, EC 4.2.1.3). Catalysed by aconitate hydratase: TBH_C1690.
(4) Isocitrate => Glyoxylate. Reaction R00479. No gene is listed for this step.
(5) Acetyl-CoA + Glyoxylate => (S)-Malate. Reaction R00472 or R00473 then R10612. No gene is listed for this step.
(6) (S)-Malate <=> Oxaloacetate. (S)-Malate + NAD+ <=> Oxaloacetate + NADH + H+ (R00342, EC 1.1.1.37). Catalysed by malate dehydrogenase: TBH_C0159.

Further reactions
* Acetyl-CoA => Acetoacetyl-CoA. 2 Acetyl-CoA <=> CoA + Acetoacetyl-CoA (R00238, EC 2.3.1.9). Catalysed by acetyl-CoA C-acetyltransferase: TBH_C1747.
* D-Ribulose 1,5-bisphosphate => 2-Phosphoglycolate + 3-Phospho-D-glycerate. D-Ribulose 1,5-bisphosphate + Oxygen <=> 3-Phospho-D-glycerate + 2-Phosphoglycolate (R03140, EC 4.1.1.39). Catalysed by ribulose-bisphosphate carboxylase large chain: TBH_C1651.
* 2-Phosphoglycolate => Glycolate. 2-Phosphoglycolate + H2O <=> Glycolate + Orthophosphate (R01334, EC 3.1.3.18). Catalysed by phosphoglycolate phosphatase: TBH_C0052, TBH_C1549, TBH_C1606.
* Glycolate + Oxygen <=> Glyoxylate + Hydrogen peroxide (R00475, EC 1.1.3.15). Catalysed by glycolate dehydrogenase iron-sulfur subunit: TBH_C0152.
* Glycine => L-Serine. 5,10-Methylenetetrahydrofolate + Glycine + H2O <=> Tetrahydrofolate + L-Serine (R00945, EC 2.1.2.1). Catalysed by glycine hydroxymethyltransferase: TBH_C0835.
* Hydroxypyruvate => D-Glycerate. D-Glycerate + NAD+ <=> Hydroxypyruvate + NADH + H+ (R01388, EC 1.1.1.29). Catalysed by glycerate dehydrogenase: TBH_C0032.
* Glycine => Ammonia. Glycine + Tetrahydrofolate + NAD+ <=> 5,10-Methylenetetrahydrofolate + Ammonia + CO2 + NADH + H+ (R01221, EC 1.4.1.27). Catalysed by glycine cleavage system P protein (glycine dehydrogenase) subunit 1: TBH_C0133; glycine cleavage system P protein (glycine dehydrogenase) subunit 2: TBH_C0132; dihydrolipoyl dehydrogenase: TBH_C1055, TBH_C1420; glycine cleavage system T protein (aminomethyltransferase): TBH_C0135; glycine cleavage system H protein: TBH_C0134.
* Glycolate => Glyoxylate. Glycolate + Acceptor <=> Glyoxylate + Reduced acceptor (R00476, EC 1.1.99.14). Catalysed by glycolate dehydrogenase iron-sulfur subunit: TBH_C0152.
* Glycolate <=> Glyoxylate. Glycolate + NAD+ <=> Glyoxylate + NADH + H+ (R00717, EC 1.1.1.29). Catalysed by glycerate dehydrogenase: TBH_C0032.
* L-Glutamate => L-Glutamine. ATP + L-Glutamate + Ammonia <=> ADP + Orthophosphate + L-Glutamine (R00253, EC 6.3.1.2). Catalysed by glutamine synthetase: glnA (TBH_C2765).
* D-Glycerate => 2-Phospho-D-glycerate. D-Glycerate + ATP <=> 2-Phospho-D-glycerate + ADP (R08572, EC 2.7.1.165). Catalysed by glycerate 2-kinase: TBH_C1328.
* Acetate => Acetyl-CoA. ATP + Acetate + CoA <=> AMP + Diphosphate + Acetyl-CoA (R00235, EC 6.2.1.1). Catalysed by acetyl-CoA synthetase: TBH_C1059.

Compounds on the reference map, across all species
Oxygen; CO2; Ammonia; Pyruvate; Acetyl-CoA; L-Glutamate; 2-Oxoglutarate; Hydrogen peroxide; Acetate; Oxaloacetate; Glycine; Succinate; Glyoxylate; Formate; L-Glutamine; L-Serine; Succinyl-CoA; Propanoyl-CoA; Glycerone phosphate; Butanoyl-CoA; (S)-Malate; Citrate; Glycolate; Hydroxypyruvate; 3-Phospho-D-glycerate; Oxalate; D-Glycerate; Glycolaldehyde; Isocitrate; Oxalyl-CoA; Acetoacetyl-CoA; cis-Aconitate; meso-Tartaric acid; 2-Phospho-D-glycerate; (S)-Methylmalonyl-CoA; Formyl-CoA; Crotonoyl-CoA; Pentanoyl-CoA; (R,R)-Tartaric acid; Dihydroxyfumarate; 2-Phosphoglycolate; 4-Hydroxy-2-oxoglutarate; 2-Hydroxy-3-oxopropanoate; D-Ribulose 1,5-bisphosphate; (R)-Methylmalonyl-CoA; Ethylene glycol; Mesaconate; 3-Ethylmalate; 3-Oxalomalate; 3-Propylmalate; Formyl phosphate; 2-Hydroxy-3-oxoadipate; 2-Hydroxy-3-oxosuccinate; trans-2,3-Epoxysuccinate; (R)-3-Hydroxybutanoyl-CoA; L-threo-3-Methylaspartate; L-Malyl-CoA; L-erythro-3-Methylmalyl-CoA; 2-Methylfumaryl-CoA; N-Formylderivatives; (2S)-Ethylmalonyl-CoA; (2S)-Methylsuccinyl-CoA; (2R)-Ethylmalonyl-CoA; D-Ribulose 1-phosphate

Modules complete in this genome
* Glycine cleavage system (M00621)

Related pathways
* Glycolysis / Gluconeogenesis; Citrate cycle (TCA cycle); Pentose phosphate pathway; Ascorbate and aldarate metabolism; Fatty acid degradation; Purine metabolism; Alanine, aspartate and glutamate metabolism; Glycine, serine and threonine metabolism; Pyruvate metabolism; Carbon fixation by Calvin cycle; Vitamin B6 metabolism; Nitrogen metabolism
